Organism: Dolosicoccus paucivorans. Proteins placed by automatic annotation (unreviewed entries).

Member: UDP-glucose 4-epimerase (EC 5.1.3.2). Genes: galE (CJ205_00665, A0A2N6SQA9)
  UDP-alpha-D-glucose = UDP-alpha-D-galactose [RHEA:22168]

Pathway: galactose metabolism (carbohydrate metabolism) in Dolosicoccus paucivorans.
